Organism: Calamus simplicifolius
Source: MapMan bin assignment (PLAZA 5.0)

Genes assigned to this bin (5):
CALSI_Maker00040704, CALSI_Maker00023361, CALSI_Maker00041655, CALSI_Maker00039685, CALSI_Maker00032457

MapMan bin: Nucleotide metabolism > purines > extracellular ATP > apyrase (APY)
Identifier: 6.1.6.2
Parent bin: Nucleotide metabolism > purines > extracellular ATP
